Organism: Vitis vinifera
Source: GrapeCyc enzyme list, placed on PMN pathways by enzyme name (computationally predicted pathway/genome database)

Reactions in order:
1. glycerone phosphate + NADH + H+ => sn-glycerol 3-phosphate + NAD+ (EC 1.1.1.8)
   enzyme: glycerol 3-phosphate dehydrogenase, encoded by Vitvi14g01639, Vitvi08g01950, Vitvi13g00185, Vitvi13g01613
   enzyme: Glycerol-3-phosphate dehydrogenase, encoded by Vitvi13g00654
   follows step 2
2. an electron-transfer quinone + sn-glycerol 3-phosphate [in] => an electron-transfer quinol + glycerone phosphate [in] (EC 1.1.5.3; location: inner membrane (sensu Gram-negative Bacteria))
   no enzyme is linked to this step in the database

Genes (5): Vitvi14g01639, Vitvi08g01950, Vitvi13g00185, Vitvi13g00654, Vitvi13g01613

Pathway name: glycerol-3-phosphate shuttle

Identifier: PWY-6118
Synonyms: G3P shuttle; glycerol-3-P shuttle
Pathway class: Other
Linked pathways: glycerone phosphate -> glycolysis I (from glucose 6-phosphate)
Evidence in the reference record: computational, experimental
References: PMID 2719977

Summary (from the reference record of this pathway):
The rates of oxidation and reduction of NAD and NADH must be balanced for the continuation of both catabolism and anabolism. NADH, produced in the cytosol during glycolysis, need to be oxidized to NAD+. The net NADH oxidation process in the cell occurs primarily via mitochondrial respiration. However, NADH cannot traverse the inner mitochondrial membrane [PMID 16661409]. Therefore, cytosolic reducing equivalents must be transferred to the mitochondria through metabolite shuttles that operate between the two compartments. One such shuttle is the glycerol-3-phosphate shuttle (G3P shuttle). This shuttle involves the combined actions of a cytoplasmic glycerol-3-phosphate dehydrogenase (NAD+) (EC 1.1.1.8) and a FAD-dependent mitochondrial glycerol-3-phosphate dehydrogenase (EC 1.1.5.3). The cytosolic enzyme consumes NADH during the conversion of dihydroxyacetone phosphate to sn-glycerol-3-phosphate, which can pass through the permeable mitochondrial outer membrane. sn-glycerol-3-phosphate is then reoxidized to dihydroxyacetone phosphate at the outer surface of the inner mitochondrial membrane by the mitochondrial FAD-dependent enzyme, which donates the electrons to the mitochondrial quinone pool. The dihydroxyacetone phosphate is subsequently channeled back to the cytosol. The shuttle operates in yeast, animals and plants [PMID 16415206].
